Organism: Medicago truncatula
Source: MapMan bin assignment (PLAZA 5.0)

Genes assigned to this bin (2):
- Medtr3g051740
- Medtr5g092740

MapMan bin: Amino acid metabolism > biosynthesis > aspartate family > aspartate-derived amino acids > isoleucine > threonine reactive imine intermediate deaminase (RidA)
Identifier: 4.1.2.2.8.1
Parent bin: Amino acid metabolism > biosynthesis > aspartate family > aspartate-derived amino acids > isoleucine
